Organism: Rattus norvegicus (translated from human by orthology)

Regulation collected from pathway and interaction resources:
- Myc (Myc proto-oncogene protein) inhibits [this gene product] [SPIKE; PMID 17093053]
- A6J8I9 represses transcription of [this gene product] [Pavlidis2021; PMID 25225406]
- Transcription factors without a cited paper, each regulates transcription of [this gene product]: A6HC66 [TFe, DoRothEA confidence A]
- Binding partners, no direction known: [this gene product] [HINT, HPRD; PMID 2986725, 6088481]

Target: Cox4i2
Identifier: A0A8I5ZVG3